S-adenosyl-L-methionine biosynthesis in Niallia taxi

Class: Amino-acid biosynthesis. Proteins placed by automatic annotation (unreviewed entries).

Sub-pathway: S-adenosyl-L-methionine from L-methionine
Step 1 of 1: methionine adenosyltransferase (EC 2.5.1.6). Genes: metK (EM808_05065, A0A3S2UGC4)
  L-methionine + ATP + H2O = S-adenosyl-L-methionine + phosphate + diphosphate [RHEA:21080]
